A KEGG organism pathway
Organism: Salmonella sp. SSDFZ69 (Prokaryotes > Bacteria > Enterobacteria > Salmonella)
Derived from the reference map by orthology, which does not show that the pathway is active here.

[Reaction sequence 1 (genes listed for only part of it)]
(1) L-Glutamate => 4-Aminobutanoate. Reaction R00261. No gene is listed for this step.
(2) 4-Aminobutanoate <=> Succinate semialdehyde. 4-Aminobutanoate + 2-Oxoglutarate <=> Succinate semialdehyde + L-Glutamate (R01648, EC 2.6.1.19). Catalysed by 4-aminobutyrate aminotransferase / (S)-3-amino-2-methylpropionate transaminase / 5-aminovalerate transaminase: EOS98_05585.
(3) Succinate semialdehyde => Succinate. Succinate semialdehyde + NAD+ + H2O <=> Succinate + NADH + H+ (R00713, EC 1.2.1.16, 1.2.1.24). Catalysed by succinate-semialdehyde dehydrogenase / glutarate-semialdehyde dehydrogenase: EOS98_05590, EOS98_19595; succinate-semialdehyde dehydrogenase: EOS98_11810. Alternatively: Succinate semialdehyde + NADP+ + H2O <=> Succinate + NADPH + H+ (R00714, EC 1.2.1.16, 1.2.1.79). Catalysed by succinate-semialdehyde dehydrogenase / glutarate-semialdehyde dehydrogenase: EOS98_05590, EOS98_19595; succinate-semialdehyde dehydrogenase: EOS98_11810.

[Further reactions]
  L-Glutamate <=> Ammonia + 2-Oxoglutarate. L-Glutamate + NAD+ + H2O <=> 2-Oxoglutarate + Ammonia + NADH + H+ (R00243, EC 1.4.1.3). Catalysed by glutamate dehydrogenase (NAD(P)+): EOS98_10240.
  L-Glutamate <=> Ammonia + 2-Oxoglutarate. L-Glutamate + NADP+ + H2O <=> 2-Oxoglutarate + Ammonia + NADPH + H+ (R00248, EC 1.4.1.13, 1.4.1.3, 1.4.1.4). Catalysed by glutamate dehydrogenase (NAD(P)+): EOS98_10240; glutamate dehydrogenase (NADP+): EOS98_12975; glutamate synthase (NADPH) large chain: EOS98_02630; glutamate synthase (NADPH) small chain: EOS98_02625.
  L-Glutamine + 2-Oxoglutarate => L-Glutamate. 2 L-Glutamate + NADP+ <=> L-Glutamine + 2-Oxoglutarate + NADPH + H+ (R00114, EC 1.4.1.13). Catalysed by glutamate synthase (NADPH) large chain: EOS98_02630; glutamate synthase (NADPH) small chain: EOS98_02625.
  L-Glutamate => L-Glutamine. ATP + L-Glutamate + Ammonia <=> ADP + Orthophosphate + L-Glutamine (R00253, EC 6.3.1.2). Catalysed by glutamine synthetase: EOS98_22285.
  L-Glutamine => Ammonia + L-Glutamate. L-Glutamine + H2O <=> L-Glutamate + Ammonia (R00256, EC 3.5.1.2, 6.3.5.5). Catalysed by glutaminase: EOS98_11805; carbamoyl-phosphate synthase large subunit: EOS98_18905; carbamoyl-phosphate synthase small subunit: EOS98_18910.
  L-Glutamine => Carbamoyl phosphate. 2 ATP + L-Glutamine + HCO3- + H2O <=> 2 ADP + Orthophosphate + L-Glutamate + Carbamoyl phosphate (R00575, EC 6.3.5.5). Catalysed by carbamoyl-phosphate synthase large subunit: EOS98_18905; carbamoyl-phosphate synthase small subunit: EOS98_18910.
  2-Oxoglutaramate => 2-Oxoglutarate. 2-Oxoglutaramate + H2O <=> 2-Oxoglutarate + Ammonia (R00269, EC 3.5.1.3). Catalysed by omega-amidase: EOS98_17575.
  L-Glutamine => D-Glucosamine 6-phosphate. L-Glutamine + D-Fructose 6-phosphate <=> L-Glutamate + D-Glucosamine 6-phosphate (R00768, EC 2.6.1.16). Catalysed by glutamine---fructose-6-phosphate transaminase (isomerizing): glmS (EOS98_23045).
  L-Glutamine => 5-Phosphoribosylamine. 5-Phosphoribosylamine + Diphosphate + L-Glutamate <=> L-Glutamine + 5-Phospho-alpha-D-ribose 1-diphosphate + H2O (R01072, EC 2.4.2.14). Catalysed by amidophosphoribosyltransferase: EOS98_07200.
  (S)-1-Pyrroline-5-carboxylate <=> L-Glutamate. (S)-1-Pyrroline-5-carboxylate + NAD+ + 2 H2O <=> L-Glutamate + NADH + H+ (R00707, EC 1.2.1.88). Catalysed by RHH-type transcriptional regulator, proline utilization regulon repressor / proline dehydrogenase / delta 1-pyrroline-5-carboxylate dehydrogenase: EOS98_13985.
  (S)-1-Pyrroline-5-carboxylate <=> L-Glutamate. (S)-1-Pyrroline-5-carboxylate + NADP+ + 2 H2O <=> L-Glutamate + NADPH + H+ (R00708, EC 1.2.1.88). Catalysed by RHH-type transcriptional regulator, proline utilization regulon repressor / proline dehydrogenase / delta 1-pyrroline-5-carboxylate dehydrogenase: EOS98_13985.
  L-Alanine <=> Pyruvate. L-Alanine + 2-Oxoglutarate <=> Pyruvate + L-Glutamate (R00258, EC 2.6.1.2). Catalysed by alanine-synthesizing transaminase: EOS98_07375.
  2-Oxosuccinamate => Oxaloacetate. 2-Oxosuccinamate + H2O <=> Oxaloacetate + Ammonia (R00348, EC 3.5.1.3). Catalysed by omega-amidase: EOS98_17575.
  L-Aspartate <=> Oxaloacetate. L-Aspartate + 2-Oxoglutarate <=> Oxaloacetate + L-Glutamate (R00355, EC 2.6.1.1). Catalysed by aspartate aminotransferase: EOS98_14375.
  L-Aspartate => Oxaloacetate. L-Aspartate + H2O + Oxygen <=> Oxaloacetate + Ammonia + Hydrogen peroxide (R00357, EC 1.4.3.16). Catalysed by L-aspartate oxidase: EOS98_05990.
  L-Aspartate => L-Asparagine. ATP + L-Aspartate + Ammonia <=> AMP + Diphosphate + L-Asparagine (R00483, EC 6.3.1.1). Catalysed by aspartate--ammonia ligase: EOS98_22955.
  L-Asparagine => L-Aspartate. L-Asparagine + H2O <=> L-Aspartate + Ammonia (R00485, EC 3.5.1.1). Catalysed by L-asparaginase: EOS98_01315, EOS98_03835, EOS98_13000; L-asparaginase / beta-aspartyl-peptidase: EOS98_14915.
  L-Aspartate => Fumarate. L-Aspartate <=> Fumarate + Ammonia (R00490, EC 4.3.1.1). Catalysed by aspartate ammonia-lyase: aspA (EOS98_20615).
  L-Aspartate <=> D-Aspartate (R00491, EC 5.1.1.13). Catalysed by aspartate racemase: EOS98_19645.
  L-Aspartate <=> L-Asparagine. ATP + L-Aspartate + L-Glutamine + H2O <=> AMP + Diphosphate + L-Asparagine + L-Glutamate (R00578, EC 6.3.5.4). Catalysed by asparagine synthase (glutamine-hydrolysing): EOS98_15720.
  L-Aspartate => N6-(1,2-Dicarboxyethyl)-AMP. GTP + IMP + L-Aspartate <=> GDP + Orthophosphate + N6-(1,2-Dicarboxyethyl)-AMP (R01135, EC 6.3.4.4). Catalysed by adenylosuccinate synthase: purA (EOS98_20415).
  N6-(1,2-Dicarboxyethyl)-AMP => Fumarate. N6-(1,2-Dicarboxyethyl)-AMP <=> Fumarate + AMP (R01083, EC 4.3.2.2). Catalysed by adenylosuccinate lyase: EOS98_13390.
  L-Aspartate => N-Carbamoyl-L-aspartate. Carbamoyl phosphate + L-Aspartate <=> Orthophosphate + N-Carbamoyl-L-aspartate (R01397, EC 2.1.3.2). Catalysed by aspartate carbamoyltransferase catalytic subunit: pyrB (EOS98_19935); aspartate carbamoyltransferase regulatory subunit: pyrI (EOS98_19940).
  L-Aspartate => N-(L-Arginino)succinate. ATP + L-Citrulline + L-Aspartate <=> AMP + Diphosphate + N-(L-Arginino)succinate (R01954, EC 6.3.4.5). Catalysed by argininosuccinate synthase: argG (EOS98_02835).
  N-(L-Arginino)succinate => Fumarate. N-(L-Arginino)succinate <=> Fumarate + L-Arginine (R01086, EC 4.3.2.1). Catalysed by argininosuccinate lyase: EOS98_21715.

[Compounds on the reference map, across all species]
Ammonia; Pyruvate; L-Glutamate; 2-Oxoglutarate; Oxaloacetate; L-Alanine; Succinate; L-Aspartate; L-Glutamine; Fumarate; L-Asparagine; Citrate; Carbamoyl phosphate; Succinate semialdehyde; 4-Aminobutanoate; D-Glucosamine 6-phosphate; D-Aspartate; N-Carbamoyl-L-aspartate; 2-Oxoglutaramate; N-Acetyl-L-aspartate; 2-Oxosuccinamate; 5-Phosphoribosylamine; N-(L-Arginino)succinate; N6-(1,2-Dicarboxyethyl)-AMP; (S)-1-Pyrroline-5-carboxylate; N-Acetylaspartylglutamate; beta-Citryl-L-glutamate; N-Acetylaspartylglutamylglutamate

This pathway is Alanine, aspartate and glutamate metabolism - Salmonella sp. SSDFZ69.
KEGG pathway salz00250
Class: Metabolism > Amino acid metabolism

[Related pathways]
  Glycolysis / Gluconeogenesis; Citrate cycle (TCA cycle); Arginine biosynthesis; Purine metabolism; Pyrimidine metabolism; Glycine, serine and threonine metabolism; Monobactam biosynthesis; Lysine biosynthesis; Arginine and proline metabolism; Histidine metabolism; beta-Alanine metabolism; Cyanoamino acid metabolism; D-Amino acid metabolism; Glutathione metabolism; Amino sugar and nucleotide sugar metabolism; Pyruvate metabolism; Glyoxylate and dicarboxylate metabolism; Butanoate metabolism; C5-Branched dibasic acid metabolism; Nicotinate and nicotinamide metabolism; Pantothenate and CoA biosynthesis; Porphyrin metabolism; Nitrogen metabolism
